phosphopantothenate biosynthesis I in Saccharina japonica
Subsystem of sjapgem S.japonica carotenoid curated, a genome-scale metabolic model of Saccharina japonica. It holds 4 reactions and 5 genes.

1. 3-methyl-2-oxobutanoate hydroxymethyltransferase (3-CH3-2-OXOBUTANOATE-OH-CH3-XFER-RXN)
   3-methyl-2-oxobutanoate + a 5,10-methylene-tetrahydrofolate + H2O <-> a tetrahydrofolate + 2-dehydropantoate  (cytosol)
   Genes: SJ10361

2. (R)-Pantoate:NADP+ 2-oxidoreductase (2-DEHYDROPANTOATE-REDUCT-RXN)
   H+ + 2-dehydropantoate + NADPH -> (R)-pantoate + NADP+  (cytosol)
   Genes: SJ07620

3. pantothenate synthetase (PANTOATE-BETA-ALANINE-LIG-RXN)
   β-alanine + ATP + (R)-pantoate -> H+ + (R)-pantothenate + diphosphate + AMP  (cytosol)
   Genes: SJ13797

4. pantothenate kinase (PANTOTHENATE-KIN-RXN)
   (R)-pantothenate + ATP -> H+ + (R)-4'-phosphopantothenate + ADP  (cytosol)
   Genes: (SJ11632) or (SJ11571)